MapMan bin: Protein homeostasis > ubiquitin-proteasome system > ubiquitin-fold protein conjugation > Cullin-based ubiquitylation complexes > CUL3-BTB E3 ubiquitin ligase complexes > BTB/POZ substrate adaptor activities > substate adaptor (FBL)
Species: Elaeis guineensis
Database: MapMan bin assignment (PLAZA 5.0)
Identifier: 19.2.2.8.2.2.3
Parent bin: Protein homeostasis > ubiquitin-proteasome system > ubiquitin-fold protein conjugation > Cullin-based ubiquitylation complexes > CUL3-BTB E3 ubiquitin ligase complexes > BTB/POZ substrate adaptor activities

Genes assigned to this bin (1):
- p5.00_sc00026_p0003
